UMP biosynthesis via salvage pathway in Blautia hansenii DSM 20583

Class: Pyrimidine metabolism. Proteins placed by automatic annotation (unreviewed entries).

Sub-pathway: UMP from uracil
Step 1 of 1: uracil phosphoribosyltransferase (EC 2.4.2.9). Genes: upp (BLAHAN_04425, C9L4X5)
  UMP + diphosphate = 5-phospho-alpha-D-ribose 1-diphosphate + uracil [RHEA:13017]

Sub-pathway: UMP from uridine
Step 1 of 1: uridine/cytidine kinase (EC 2.7.1.48). Genes: udk (BLAHAN_05147, C9L6Y6)
  uridine + ATP = UMP + ADP + H(+) [RHEA:16825]
  cytidine + ATP = CMP + ADP + H(+) [RHEA:24674]
